Phenylalanine metabolism - Pseudomonas sichuanensis
KEGG pathway psih00360
Organism: Pseudomonas sichuanensis (Prokaryotes > Bacteria > other Gammaproteobacteria > Pseudomonas)
Derived from the reference map by orthology, which does not show that the pathway is active here.
Class: Metabolism > Amino acid metabolism

[Phenylacetate degradation, phenylaxetate => acetyl-CoA/succinyl-CoA (module M00878, partly present)]
1) Phenylacetic acid => Phenylacetyl-CoA. ATP + Phenylacetic acid + CoA <=> AMP + Diphosphate + Phenylacetyl-CoA (R02539, EC 6.2.1.30). Catalysed by phenylacetate-CoA ligase: paaF (LOY51_13090).
2) Phenylacetyl-CoA => 2-(1,2-Epoxy-1,2-dihydrophenyl)acetyl-CoA. Phenylacetyl-CoA + Oxygen + NADPH + H+ <=> 2-(1,2-Epoxy-1,2-dihydrophenyl)acetyl-CoA + H2O + NADP+ (R09838, EC 1.14.13.149). Catalysed by ring-1,2-phenylacetyl-CoA epoxidase subunit PaaA: paaA (LOY51_13085); ring-1,2-phenylacetyl-CoA epoxidase subunit PaaB: paaB (LOY51_13080); ring-1,2-phenylacetyl-CoA epoxidase subunit PaaC: paaC (LOY51_13075); ring-1,2-phenylacetyl-CoA epoxidase subunit PaaD: paaJ (LOY51_13070); ring-1,2-phenylacetyl-CoA epoxidase subunit PaaE: paaK (LOY51_13065).
3) 2-(1,2-Epoxy-1,2-dihydrophenyl)acetyl-CoA <=> 2-Oxepin-2(3H)-ylideneacetyl-CoA (R09837, EC 5.3.3.18). Catalysed by 2-(1,2-epoxy-1,2-dihydrophenyl)acetyl-CoA isomerase: paaG (LOY51_13110), LOY51_15690.
4) 2-Oxepin-2(3H)-ylideneacetyl-CoA => 3-Oxo-5,6-dehydrosuberyl-CoA semialdehyde. 2-Oxepin-2(3H)-ylideneacetyl-CoA + H2O <=> 3-Oxo-5,6-dehydrosuberyl-CoA semialdehyde (R09836, EC 3.3.2.12). Catalysed by oxepin-CoA hydrolase / 3-oxo-5,6-dehydrosuberyl-CoA semialdehyde dehydrogenase: paaZ (LOY51_13045).
5) 3-Oxo-5,6-dehydrosuberyl-CoA semialdehyde => 3-Oxo-5,6-dehydrosuberyl-CoA. 3-Oxo-5,6-dehydrosuberyl-CoA semialdehyde + NADP+ + H2O <=> 3-Oxo-5,6-dehydrosuberyl-CoA + NADPH + H+ (R09820, EC 1.2.1.91). Catalysed by oxepin-CoA hydrolase / 3-oxo-5,6-dehydrosuberyl-CoA semialdehyde dehydrogenase: paaZ.
6) 3-Oxo-5,6-dehydrosuberyl-CoA => 5-Carboxy-2-pentenoyl-CoA. 3-Oxo-5,6-dehydrosuberyl-CoA + CoA <=> 5-Carboxy-2-pentenoyl-CoA + Acetyl-CoA (R09839, EC 2.3.1.223). Catalysed by 2-(1,2-epoxy-1,2-dihydrophenyl)acetyl-CoA isomerase: paaG, LOY51_15690.
7) 5-Carboxy-2-pentenoyl-CoA => (3S)-3-Hydroxyadipyl-CoA. 5-Carboxy-2-pentenoyl-CoA + H2O <=> (3S)-3-Hydroxyadipyl-CoA (R06942, EC 4.2.1.17). Catalysed by enoyl-CoA hydratase: LOY51_13115, LOY51_18440.
8) (3S)-3-Hydroxyadipyl-CoA => 3-Oxoadipyl-CoA. (3S)-3-Hydroxyadipyl-CoA + NAD+ <=> 3-Oxoadipyl-CoA + NADH + H+ (R06941, EC 1.1.1.157). Catalysed by 3-hydroxybutyryl-CoA dehydrogenase: LOY51_12210, paaC (LOY51_13105).
9) 3-Oxoadipyl-CoA => Succinyl-CoA. Reaction R00829. No gene is listed for this step.

[Further reactions]
  Phenylacetyl-CoA => Phenylacetic acid. Phenylacetyl-CoA + H2O <=> Phenylacetic acid + CoA (R09840, EC 3.1.2.-). Catalysed by acyl-CoA thioesterase: paaI (LOY51_13100).
  Phenylpyruvate <=> L-Phenylalanine. L-Phenylalanine + 2-Oxoglutarate <=> Phenylpyruvate + L-Glutamate (R00694, EC 2.6.1.1, 2.6.1.57, 2.6.1.9). Catalysed by aspartate aminotransferase: LOY51_19765; histidinol-phosphate aminotransferase: hisC (LOY51_21570); aromatic-amino-acid transaminase: LOY51_08090, LOY51_14360.
  D-Phenylalanine => Phenylpyruvate. D-Phenylalanine + H2O + Quinone <=> Phenylpyruvate + Ammonia + Hydroquinone (R01374, EC 1.4.5.1). Catalysed by D-amino-acid dehydrogenase: LOY51_08600, dadA (LOY51_26235).
  Phenylpyruvate => 2-Hydroxyphenylacetate. Phenylpyruvate + Oxygen <=> 2-Hydroxyphenylacetate + CO2 (R01372, EC 1.13.11.27). Catalysed by 4-hydroxyphenylpyruvate dioxygenase: hppD (LOY51_12365).
  Phenylacetaldehyde <=> Phenylacetic acid. Phenylacetaldehyde + NAD+ + H2O <=> Phenylacetic acid + NADH + H+ (R02536, EC 1.2.1.39). Catalysed by phenylacetaldehyde dehydrogenase: LOY51_12915, LOY51_14120.
  2-Phenylacetamide => Phenylacetic acid. 2-Phenylacetamide + H2O <=> Phenylacetic acid + Ammonia (R02540, EC 3.5.1.4). Catalysed by amidase: LOY51_17480.
  L-Phenylalanine => 2-Phenylacetamide. L-Phenylalanine + Oxygen <=> 2-Phenylacetamide + CO2 (R00698, EC 1.11.1.21). Catalysed by catalase-peroxidase: katG (LOY51_11055).
  L-Phenylalanine => Phenethylamine. L-Phenylalanine <=> Phenethylamine + CO2 (R00699, EC 4.1.1.28). Catalysed by aromatic-L-amino-acid/L-tryptophan decarboxylase: LOY51_11030.
  Phenethylamine <=> Phenylacetaldehyde. Phenethylamine + Oxygen + H2O <=> Phenylacetaldehyde + Ammonia + Hydrogen peroxide (R02613, EC 1.4.3.4). Catalysed by monoamine oxidase: LOY51_24720.
  L-Phenylalanine => L-Tyrosine. Tetrahydrobiopterin + L-Phenylalanine + Oxygen <=> Dihydrobiopterin + L-Tyrosine + H2O (R01795, EC 1.14.16.1). Catalysed by phenylalanine-4-hydroxylase: phhA (LOY51_19755).
